Osmoregulated periplasmic glucan (OPG) biosynthesis in Tritonibacter litoralis

Class: Glycan metabolism. Proteins placed by automatic annotation (unreviewed entries).

Other members. Genes: GFB49_16135 (A0A843YFW4)
